7,8-dihydroneopterin triphosphate biosynthesis in Winogradskyella thalassocola

Class: Cofactor biosynthesis. Proteins placed by automatic annotation (unreviewed entries).

Sub-pathway: 7,8-dihydroneopterin triphosphate from GTP
Step 1 of 1: GTP cyclohydrolase I (EC 3.5.4.16). Genes: folE (SAMN04489796_102231, A0A1G8BAM5), folE (SAMN04489796_107206, A0A1G8ICA5)
  GTP + H2O = 7,8-dihydroneopterin 3'-triphosphate + formate + H(+) [RHEA:17473]
